Organism: Limimonas halophila. Proteins placed by automatic annotation (unreviewed entries).

Member: anhydro-N-acetylmuramic acid kinase (EC 2.7.1.170). Genes: anmK (SAMN05216241_101415, A0A1G7LZH2)
  1,6-anhydro-N-acetyl-beta-muramate + ATP + H2O = N-acetyl-D-muramate 6-phosphate + ADP + H(+) [RHEA:24952]

Pathway: 1,6-anhydro-N-acetylmuramate degradation (amino-sugar metabolism) in Limimonas halophila.
